Organism: Pseudooceanicola algae Lw-13e, genome GCF_003590145.2 (Alphaproteobacteria); 17 of 23 orthologous groups of one pathway present.

- AroG2, 3-deoxy-D-arabino-heptulosonate 7-phosphate (DAHP) synthase (COG3200; EC 2.5.1.54): PSAL_RS04855 (WP_119840133.1, 455 aa)
- AroB, 3-dehydroquinate synthetase (COG0337; EC 4.2.3.4): PSAL_RS04620 (WP_119840251.1, 370 aa)
- AroQ, 3-dehydroquinate dehydratase (COG0757; EC 4.2.1.10): PSAL_RS17100 (WP_119838764.1, 146 aa)
- AroE, Shikimate 5-dehydrogenase (COG0169; EC 1.1.1.25): PSAL_RS13665 (WP_119841170.1, 277 aa), PSAL_RS17775 (WP_119840534.1, 266 aa)
- AroK, Shikimate kinase (COG0703; EC 2.7.1.71): PSAL_RS04615 (WP_119840091.1, 182 aa)
- AroA, 5-enolpyruvylshikimate-3-phosphate synthase (COG0128; EC 2.5.1.19): PSAL_RS15960 (WP_119838281.1, 449 aa)
- AroC, Chorismate synthase (COG0082; EC 4.2.3.5): PSAL_RS13135 (WP_119841078.1, 367 aa)
- PheA, Chorismate mutase (COG1605; EC 5.4.99.5): PSAL_RS11550 (WP_119840284.1, 101 aa)
- PheA2, Prephenate dehydratase (COG0077; EC 4.2.1.51): PSAL_RS11885 (WP_119838599.1, 277 aa)
- TyrA, Prephenate dehydrogenase (COG0287; EC 1.3.1.12): PSAL_RS16655 (WP_119838682.1, 304 aa)
- TrpE, Anthranilate/para-aminobenzoate synthases component I (COG0147): PSAL_RS07110 (WP_119838363.1, 723 aa)
- PabA, Anthranilate/para-aminobenzoate synthase component II (glutamine amidotransferase) (COG0512): PSAL_RS07110 (WP_119838363.1, 723 aa)
- TrpD, Anthranilate phosphoribosyltransferase glycosyltransferase domain (COG0547; EC 2.4.2.18): PSAL_RS05370 (WP_119839552.1, 338 aa), PSAL_RS12995 (WP_119841054.1, 324 aa)
- TrpF, Phosphoribosylanthranilate isomerase (COG0135; EC 5.3.1.24): PSAL_RS15990 (WP_119838286.1, 227 aa)
- TrpC, Indole-3-glycerol phosphate synthase (COG0134; EC 4.1.1.48): PSAL_RS05380 (WP_119839554.1, 273 aa)
- TrpA, Tryptophan synthase alpha chain (COG0159; EC 4.2.1.20): PSAL_RS16040 (WP_119838450.1, 263 aa)
- TrpB, Tryptophan synthase beta chain (COG0133; EC 4.2.1.20): PSAL_RS15995 (WP_119838287.1, 416 aa)
Not found in this genome: AroGA (COG2876), AroG1 (COG0722), AroD (COG0710), AroK2 (COG1685), AroH (COG4401), TrpB2 (COG1350)

Pathway or system: Aromatic amino acid biosynthesis.
